microRNA family: miR-99/100 (seed ACCCGUA)
Species: Xenopus tropicalis
Database: TargetScanHuman 8.0
Description: Members: xtr-miR-100 AACCCGUAGAUCCGAACUUGUG; xtr-miR-99 AACCCGUAGAUCCGAUCUUGUG
Method: default predictions from seed matches in 3' UTRs; a lower score predicts stronger repression; sites lie in this species' sequence aligned to the human 3' UTR, and genes are matched by the human symbol

Cumulative weighted context++ score -0.4 or lower (6):
gmps, hs3st3b1, ntrk3, nxf1, smarca5, trib2

Score from -0.4 to -0.2 (1):
igf1r

Score weaker than -0.2, or not scored (2):
- ago2 (argonaute 2, RISC catalytic component)
- fzd8 (frizzled class receptor 8)
